7,8-dihydroneopterin triphosphate biosynthesis in Chitinophaga parva

Class: Cofactor biosynthesis. Proteins placed by automatic annotation (unreviewed entries).

Sub-pathway: 7,8-dihydroneopterin triphosphate from GTP
Step 1 of 1: GTP cyclohydrolase I (EC 3.5.4.16). Genes: folE (DCC81_07135, A0A2T7BNN4)
  GTP + H2O = 7,8-dihydroneopterin 3'-triphosphate + formate + H(+) [RHEA:17473]
